# Protein modification > glycosylation > N-linked glycosylation > dolichol-phosphate-linked oligosaccharide precursor assembly > ALG13-ALG14 UDP-N-acetylglucosamine transferase heterodimer > membrane-anchor component ALG14

Organism: Magnolia biondii
Source: MapMan bin assignment (PLAZA 5.0)

Genes assigned to this bin (1):
- MBI04_g03335_MAGBIO

Identifier: 18.1.1.4.2.2
Parent bin: Protein modification > glycosylation > N-linked glycosylation > dolichol-phosphate-linked oligosaccharide precursor assembly > ALG13-ALG14 UDP-N-acetylglucosamine transferase heterodimer
